# Degradation of flavonoids - Niabella soli
KEGG pathway nso00946
Organism: Niabella soli (Prokaryotes > Bacteria > Bacteroidota > Niabella)
Projected from a reference pathway through KEGG orthologs, so not all of it need apply to this organism.
Class: Metabolism > Biosynthesis of other secondary metabolites

Reactions
* Daidzin => Daidzein. Daidzin + H2O <=> Daidzein + beta-D-Glucose (R13051, EC 3.2.1.21). Catalysed by beta-glucosidase: NIASO_01805, NIASO_06590, NIASO_15580, NIASO_15875, NIASO_16715.
* Genistin => Genistein. Genistin + H2O <=> Genistein + beta-D-Glucose (R13052, EC 3.2.1.21). Catalysed by beta-glucosidase: NIASO_01805, NIASO_06590, NIASO_15580, NIASO_15875, NIASO_16715.
* Rutin => Isoquercitrin. Rutin + H2O <=> Isoquercitrin + beta-L-Rhamnose (R13063, EC 3.2.1.40). Catalysed by alpha-L-rhamnosidase: NIASO_04130, NIASO_12315, NIASO_15625, NIASO_16930, NIASO_18910, NIASO_20020, NIASO_20160, NIASO_20230.
* Isoquercitrin => Quercetin. Isoquercitrin + H2O <=> Quercetin + beta-D-Glucose (R13065, EC 3.2.1.21). Catalysed by beta-glucosidase: NIASO_01805, NIASO_06590, NIASO_15580, NIASO_15875, NIASO_16715.
* Naringin => Naringenin 7-O-beta-D-glucoside. Naringin + H2O <=> Naringenin 7-O-beta-D-glucoside + beta-L-Rhamnose (R13064, EC 3.2.1.40). Catalysed by alpha-L-rhamnosidase: NIASO_04130, NIASO_12315, NIASO_15625, NIASO_16930, NIASO_18910, NIASO_20020, NIASO_20160, NIASO_20230.
* Naringenin 7-O-beta-D-glucoside => Naringenin. Naringenin 7-O-beta-D-glucoside + H2O <=> Naringenin + beta-D-Glucose (R13081, EC 3.2.1.21). Catalysed by beta-glucosidase: NIASO_01805, NIASO_06590, NIASO_15580, NIASO_15875, NIASO_16715.
